Pathway: Glycine, serine and threonine metabolism - Brugia malayi (filaria)
KEGG pathway bmy00260
Organism: Brugia malayi (filaria) (Eukaryotes > Animals > other Ecdysozoa > Nematodes)
Projected from a reference pathway through KEGG orthologs, so not all of it need apply to this organism.
Only part of this genome's gene assignments is listed here.
Class: Metabolism > Amino acid metabolism

Cysteine biosynthesis, homocysteine + serine => cysteine (module M00338, complete in this genome)
1. L-Serine + L-Homocysteine => L-Cystathionine. L-Serine + L-Homocysteine <=> L-Cystathionine + H2O (R01290, EC 4.2.1.22). Catalysed by cystathionine beta-synthase: Bm4331 (BM_BM4331).
2. L-Cystathionine <=> L-Cysteine. L-Cystathionine + H2O <=> L-Cysteine + Ammonia + 2-Oxobutanoate (R01001, EC 4.4.1.1). Catalysed by cystathionine gamma-lyase: Bm7629 (BM_BM7629).

Further reactions
* N,N-Dimethylglycine => Sarcosine. N,N-Dimethylglycine + Tetrahydrofolate + Electron-transferring flavoprotein <=> Sarcosine + 5,10-Methylenetetrahydrofolate + Reduced electron-transferring flavoprotein (R01565, EC 1.5.8.4). Catalysed by dimethylglycine dehydrogenase: Bm6398 (BM_BM6398).
* Glycine <=> L-Serine. 5,10-Methylenetetrahydrofolate + Glycine + H2O <=> Tetrahydrofolate + L-Serine (R00945, EC 2.1.2.1). Catalysed by glycine hydroxymethyltransferase: Bma-mel-32 (BM_BM13947).
* Choline => Betaine aldehyde. Choline + Acceptor <=> Betaine aldehyde + Reduced acceptor (R01025, EC 1.1.99.1). Catalysed by choline dehydrogenase: Bm2560 (BM_BM2560).
* Dihydrolipoylprotein => Lipoylprotein. Dihydrolipoylprotein + NAD+ <=> Lipoylprotein + NADH + H+ (R03815, EC 1.8.1.4). Catalysed by dihydrolipoyl dehydrogenase: Bma-dld-1 (BM_BM13832).
* Glycine <=> L-2-Amino-3-oxobutanoic acid. Acetyl-CoA + Glycine <=> CoA + L-2-Amino-3-oxobutanoic acid (R00371, EC 2.3.1.29). Catalysed by glycine C-acetyltransferase: Bm5998 (BM_BM5998).
* L-Threonine => L-2-Amino-3-oxobutanoic acid. L-Threonine + NAD+ <=> L-2-Amino-3-oxobutanoic acid + NADH + H+ (R01465, EC 1.1.1.103). Catalysed by threonine 3-dehydrogenase: Bm3200 (BM_BM3200).
* L-Serine <=> D-Serine (R00589, EC 5.1.1.18). Catalysed by serine racemase: Bm5490 (BM_BM5490).
* L-Serine => L-Cysteine. L-Serine + Hydrogen sulfide <=> L-Cysteine + H2O (R00891, EC 4.2.1.22). Catalysed by cystathionine beta-synthase: Bm4331.
* D-Glycerate => 2-Phospho-D-glycerate. D-Glycerate + ATP <=> 2-Phospho-D-glycerate + ADP (R08572, EC 2.7.1.165). Catalysed by glycerate 2-kinase: Bm2166 (BM_BM2166).
* 2-Phospho-D-glycerate <=> 3-Phospho-D-glycerate (R01518, EC 5.4.2.12). Catalysed by 2,3-bisphosphoglycerate-independent phosphoglycerate mutase: Bma-ipgm-1 (BM_BM13317).

Other genes on the map
* Bm4240 (BM_BM4240): glycine cleavage system H protein [K02437]

Modules complete in this genome
* Cysteine biosynthesis, homocysteine + serine => cysteine (M00338)
